Organism: Halomonas chromatireducens. Proteins placed by automatic annotation (unreviewed entries).

Member: phosphopentomutase (EC 5.4.2.7). Genes: deoB (LOKO_01694, A0A0X8HDR8)
  alpha-D-ribose 1-phosphate = D-ribose 5-phosphate [RHEA:18793]
  2-deoxy-alpha-D-ribose 1-phosphate = 2-deoxy-D-ribose 5-phosphate [RHEA:27658]

Pathway: 5-phospho-alpha-D-ribose 1-diphosphate biosynthesis (metabolic intermediate biosynthesis) in Halomonas chromatireducens.
